Pyrimidine biosynthesis in Lactococcus lactis sub lactis Il1403

Genome GCF_000006865.1 (Bacilli); 8 of 10 orthologous groups present.

- PyrB, Asparta (COG0540; Hte carbamoyltransferase, catalytic subunit): L_RS08355 (WP_003129382.1, 310 aa)
- AllB, Dihydroorotase (COG0044; EC 3.5.2.3): L_RS05630 (WP_031296484.1, 423 aa)
- PyrD, Dihydroorotate dehydrogenase (COG0167; EC 1.3.5.2): L_RS07045 (WP_010905897.1, 311 aa), L_RS08100 (WP_003130679.1, 311 aa)
- PyrE, Orotate phosphoribosyltransferase (COG0461; EC 2.4.2.10): L_RS05625 (WP_003132758.1, 209 aa)
- PyrF, Orotidine-5'-phosphate decarboxylase (COG0284; EC 4.1.1.23): L_RS07040 (WP_003131093.1, 237 aa)
- Adk, Adenylate kinase (COG0563; EC 2.7.4.3): L_RS00060 (WP_010905031.1, 156 aa), L_RS03680 (WP_010905512.1, 177 aa), L_RS10900 (WP_010906298.1, 215 aa)
- PyrH, Uridylate kinase (COG0528; EC 2.7.4.22): L_RS10565 (WP_004254608.1, 238 aa)
- PyrG, CTP synthase (UTP-ammonia lyase) (COG0504; EC 6.3.4.2): L_RS02585 (WP_003131516.1, 535 aa)
Not found in this genome: PyrC (COG0418), Ndk (COG0105)
